One subsystem of AGORA2 Dialister succinatiphilus YIT 11850, a genome-scale metabolic model of Dialister succinatiphilus YIT 11850, version 2.01: 10 reactions and 13 genes.

1. Acetyl Coenzyme A C-Acetyltransferase, EC 2.3.1.9
   2 Acetyl-CoA <=> Acetoacetyl-CoA + Coenzyme A  (cytosol)
   Genes: g.27482.CDS.758 or g.27482.CDS.758
   Rhea 21039; KEGG R00238; MetaNetX MNXR95194

2. anthranilate synthase, EC 4.1.3.27
   chorismate + L-glutamine => anthranilate + L-glutamate + proton + Pyruvate  (cytosol)
   Genes: 742743.3.1617_2.peg or 742743.3.1618_1.peg
   MetaNetX MNXR32743

3. anthranilate phosphoribosyltransferase, EC 2.4.2.18
   anthranilate + 5-Phospho-alpha-D-ribose 1-diphosphate => Diphosphate + N-(5-Phospho-D-ribosyl)anthranilate  (cytosol)
   Genes: 742743.3.151_5.peg
   MetaNetX MNXR68365

4. phosphoribosylanthranilate isomerase, EC 5.3.1.24
   N-(5-Phospho-D-ribosyl)anthranilate <=> 1-(2-Carboxyphenylamino)-1-deoxy-D-ribulose 5-phosphate  (cytosol)
   Genes: 742743.3.845_6.peg
   MetaNetX MNXR4422

5. indole-3-glycerol-phosphate synthase, EC 4.1.1.48
   1-(2-Carboxyphenylamino)-1-deoxy-D-ribulose 5-phosphate + proton => C-(3-Indolyl)-glycerol 3-phosphate + Carbon dioxide + Water  (cytosol)
   Genes: 742743.3.152_9.peg
   MetaNetX MNXR3091

6. tryptophan synthase (indoleglycerol phosphate), EC 4.2.1.20
   C-(3-Indolyl)-glycerol 3-phosphate + L-serine => Glyceraldehyde 3-phosphate + Water + L-tryptophan  (cytosol)
   Genes: 742743.3.153_11.peg or 742743.3.154_10.peg
   MetaNetX MNXR7565

7. tryptophan transaminase, EC 2.6.1.27
   2-Oxoglutarate + L-tryptophan <=> L-glutamate + Indolepyruvate  (cytosol)
   Genes: 742743.3.peg.1672

8. tryptophan synthase (indoleglycerol phosphate), EC 4.1.2.8, 4.2.1.20
   C-(3-Indolyl)-glycerol 3-phosphate => Glyceraldehyde 3-phosphate + Indole  (cytosol)
   Genes: 742743.3.peg.153 or 742743.3.peg.154

9. tryptophan synthase (indole), EC 4.2.1.122, 4.2.1.20
   Indole + L-serine => Water + L-tryptophan  (cytosol)
   Genes: 742743.3.peg.153 or 742743.3.peg.154

10. anthranilate synthase 2, EC 4.1.3.27
   chorismate + Ammonium => anthranilate + Water + proton + Pyruvate  (cytosol)
   Genes: 742743.3.peg.1617 or 742743.3.peg.1618
   MetaNetX MNXR81688

Genes: g.27482.CDS.758, 742743.3.151_5.peg, 742743.3.1617_2.peg, 742743.3.1618_1.peg, 742743.3.peg.1617, 742743.3.peg.1618, 742743.3.152_9.peg, 742743.3.845_6.peg, 742743.3.153_11.peg, 742743.3.154_10.peg, 742743.3.peg.153, 742743.3.peg.154, 742743.3.peg.1672

Subsystem: Tryptophan metabolism